One subsystem of ecHumanGEM_batch (ecModels, model), a genome-scale metabolic model of Homo sapiens: 326 reactions and 21 genes (part 6 of 6).

275. (No8)
   7.716e-07 prot_O96009 [cytosol] + pmet_HMR_5287 [lysosome] -> 324 ADP [lysosome] + 38 alanine [lysosome] + 23 arginine [lysosome] + 5 asparagine [lysosome] + 14 aspartate [lysosome] + 6 cysteine [lysosome] + 15 glutamate [lysosome] + 7 glutamine [lysosome] + 28 glycine [lysosome] + 316 H+ [lysosome] + 10 histidine [lysosome] + 6 isoleucine [lysosome] + 37 leucine [lysosome] + 14 lysine [lysosome] + 14 methionine [lysosome] + 10 phenylalanine [lysosome] + 324 Pi [lysosome] + 26 proline [lysosome] + 25 serine [lysosome] + 10 threonine [lysosome] + 3 tryptophan [lysosome] + 14 tyrosine [lysosome] + 20 valine [lysosome]
   Genes: NAPSA

276. (No9)
   5.5556e-06 prot_P07711 [cytosol] + pmet_HMR_5287 [lysosome] -> 324 ADP [lysosome] + 38 alanine [lysosome] + 23 arginine [lysosome] + 5 asparagine [lysosome] + 14 aspartate [lysosome] + 6 cysteine [lysosome] + 15 glutamate [lysosome] + 7 glutamine [lysosome] + 28 glycine [lysosome] + 316 H+ [lysosome] + 10 histidine [lysosome] + 6 isoleucine [lysosome] + 37 leucine [lysosome] + 14 lysine [lysosome] + 14 methionine [lysosome] + 10 phenylalanine [lysosome] + 324 Pi [lysosome] + 26 proline [lysosome] + 25 serine [lysosome] + 10 threonine [lysosome] + 3 tryptophan [lysosome] + 14 tyrosine [lysosome] + 20 valine [lysosome]
   Genes: CTSL

277. (No10)
   1.7806e-06 prot_O60911 [cytosol] + pmet_HMR_5287 [lysosome] -> 324 ADP [lysosome] + 38 alanine [lysosome] + 23 arginine [lysosome] + 5 asparagine [lysosome] + 14 aspartate [lysosome] + 6 cysteine [lysosome] + 15 glutamate [lysosome] + 7 glutamine [lysosome] + 28 glycine [lysosome] + 316 H+ [lysosome] + 10 histidine [lysosome] + 6 isoleucine [lysosome] + 37 leucine [lysosome] + 14 lysine [lysosome] + 14 methionine [lysosome] + 10 phenylalanine [lysosome] + 324 Pi [lysosome] + 26 proline [lysosome] + 25 serine [lysosome] + 10 threonine [lysosome] + 3 tryptophan [lysosome] + 14 tyrosine [lysosome] + 20 valine [lysosome]
   Genes: CTSV

278. (No11)
   3.0525e-06 prot_P43235 [cytosol] + pmet_HMR_5287 [lysosome] -> 324 ADP [lysosome] + 38 alanine [lysosome] + 23 arginine [lysosome] + 5 asparagine [lysosome] + 14 aspartate [lysosome] + 6 cysteine [lysosome] + 15 glutamate [lysosome] + 7 glutamine [lysosome] + 28 glycine [lysosome] + 316 H+ [lysosome] + 10 histidine [lysosome] + 6 isoleucine [lysosome] + 37 leucine [lysosome] + 14 lysine [lysosome] + 14 methionine [lysosome] + 10 phenylalanine [lysosome] + 324 Pi [lysosome] + 26 proline [lysosome] + 25 serine [lysosome] + 10 threonine [lysosome] + 3 tryptophan [lysosome] + 14 tyrosine [lysosome] + 20 valine [lysosome]
   Genes: CTSK

279. (No12)
   6.3131e-06 prot_P25774 [cytosol] + pmet_HMR_5287 [lysosome] -> 324 ADP [lysosome] + 38 alanine [lysosome] + 23 arginine [lysosome] + 5 asparagine [lysosome] + 14 aspartate [lysosome] + 6 cysteine [lysosome] + 15 glutamate [lysosome] + 7 glutamine [lysosome] + 28 glycine [lysosome] + 316 H+ [lysosome] + 10 histidine [lysosome] + 6 isoleucine [lysosome] + 37 leucine [lysosome] + 14 lysine [lysosome] + 14 methionine [lysosome] + 10 phenylalanine [lysosome] + 324 Pi [lysosome] + 26 proline [lysosome] + 25 serine [lysosome] + 10 threonine [lysosome] + 3 tryptophan [lysosome] + 14 tyrosine [lysosome] + 20 valine [lysosome]
   Genes: CTSS

280. (No13)
   7.6313e-07 prot_P07858 [cytosol] + pmet_HMR_5287 [lysosome] -> 324 ADP [lysosome] + 38 alanine [lysosome] + 23 arginine [lysosome] + 5 asparagine [lysosome] + 14 aspartate [lysosome] + 6 cysteine [lysosome] + 15 glutamate [lysosome] + 7 glutamine [lysosome] + 28 glycine [lysosome] + 316 H+ [lysosome] + 10 histidine [lysosome] + 6 isoleucine [lysosome] + 37 leucine [lysosome] + 14 lysine [lysosome] + 14 methionine [lysosome] + 10 phenylalanine [lysosome] + 324 Pi [lysosome] + 26 proline [lysosome] + 25 serine [lysosome] + 10 threonine [lysosome] + 3 tryptophan [lysosome] + 14 tyrosine [lysosome] + 20 valine [lysosome]
   Genes: CTSB

281. (No14)
   6.6677e-06 prot_O14773 [cytosol] + pmet_HMR_5287 [lysosome] -> 324 ADP [lysosome] + 38 alanine [lysosome] + 23 arginine [lysosome] + 5 asparagine [lysosome] + 14 aspartate [lysosome] + 6 cysteine [lysosome] + 15 glutamate [lysosome] + 7 glutamine [lysosome] + 28 glycine [lysosome] + 316 H+ [lysosome] + 10 histidine [lysosome] + 6 isoleucine [lysosome] + 37 leucine [lysosome] + 14 lysine [lysosome] + 14 methionine [lysosome] + 10 phenylalanine [lysosome] + 324 Pi [lysosome] + 26 proline [lysosome] + 25 serine [lysosome] + 10 threonine [lysosome] + 3 tryptophan [lysosome] + 14 tyrosine [lysosome] + 20 valine [lysosome]
   Genes: TPP1

282. (No15)
   7.6313e-07 prot_P56202 [cytosol] + pmet_HMR_5287 [lysosome] -> 324 ADP [lysosome] + 38 alanine [lysosome] + 23 arginine [lysosome] + 5 asparagine [lysosome] + 14 aspartate [lysosome] + 6 cysteine [lysosome] + 15 glutamate [lysosome] + 7 glutamine [lysosome] + 28 glycine [lysosome] + 316 H+ [lysosome] + 10 histidine [lysosome] + 6 isoleucine [lysosome] + 37 leucine [lysosome] + 14 lysine [lysosome] + 14 methionine [lysosome] + 10 phenylalanine [lysosome] + 324 Pi [lysosome] + 26 proline [lysosome] + 25 serine [lysosome] + 10 threonine [lysosome] + 3 tryptophan [lysosome] + 14 tyrosine [lysosome] + 20 valine [lysosome]
   Genes: CTSW

283. (No16)
   9.5785e-05 prot_Q9UBX1 [cytosol] + pmet_HMR_5287 [lysosome] -> 324 ADP [lysosome] + 38 alanine [lysosome] + 23 arginine [lysosome] + 5 asparagine [lysosome] + 14 aspartate [lysosome] + 6 cysteine [lysosome] + 15 glutamate [lysosome] + 7 glutamine [lysosome] + 28 glycine [lysosome] + 316 H+ [lysosome] + 10 histidine [lysosome] + 6 isoleucine [lysosome] + 37 leucine [lysosome] + 14 lysine [lysosome] + 14 methionine [lysosome] + 10 phenylalanine [lysosome] + 324 Pi [lysosome] + 26 proline [lysosome] + 25 serine [lysosome] + 10 threonine [lysosome] + 3 tryptophan [lysosome] + 14 tyrosine [lysosome] + 20 valine [lysosome]
   Genes: CTSF

284. (No17)
   7.716e-07 prot_P14091 [cytosol] + pmet_HMR_5287 [lysosome] -> 324 ADP [lysosome] + 38 alanine [lysosome] + 23 arginine [lysosome] + 5 asparagine [lysosome] + 14 aspartate [lysosome] + 6 cysteine [lysosome] + 15 glutamate [lysosome] + 7 glutamine [lysosome] + 28 glycine [lysosome] + 316 H+ [lysosome] + 10 histidine [lysosome] + 6 isoleucine [lysosome] + 37 leucine [lysosome] + 14 lysine [lysosome] + 14 methionine [lysosome] + 10 phenylalanine [lysosome] + 324 Pi [lysosome] + 26 proline [lysosome] + 25 serine [lysosome] + 10 threonine [lysosome] + 3 tryptophan [lysosome] + 14 tyrosine [lysosome] + 20 valine [lysosome]
   Genes: CTSE

285. (No18)
   7.6313e-07 prot_P43234 [cytosol] + pmet_HMR_5287 [lysosome] -> 324 ADP [lysosome] + 38 alanine [lysosome] + 23 arginine [lysosome] + 5 asparagine [lysosome] + 14 aspartate [lysosome] + 6 cysteine [lysosome] + 15 glutamate [lysosome] + 7 glutamine [lysosome] + 28 glycine [lysosome] + 316 H+ [lysosome] + 10 histidine [lysosome] + 6 isoleucine [lysosome] + 37 leucine [lysosome] + 14 lysine [lysosome] + 14 methionine [lysosome] + 10 phenylalanine [lysosome] + 324 Pi [lysosome] + 26 proline [lysosome] + 25 serine [lysosome] + 10 threonine [lysosome] + 3 tryptophan [lysosome] + 14 tyrosine [lysosome] + 20 valine [lysosome]
   Genes: CTSO

286. (arm)
   349 ATP + glycogenin + 698 H2O -> pmet_HMR_5288  (cytosol)
   Genes: HACD1 or HACD2

287. (No1)
   pmet_HMR_5288 + 6.6138e-11 prot_B0YJ81 -> 349 ADP + 22 alanine + 12 arginine + 12 asparagine + 26 aspartate + 6 cysteine + 15 glutamate + 14 glutamine + 18 glycine + 360 H+ + 9 histidine + 12 isoleucine + 39 leucine + 18 lysine + 8 methionine + 20 phenylalanine + 349 Pi + 15 proline + 31 serine + 25 threonine + 7 tryptophan + 13 tyrosine + 28 valine  (cytosol)
   Genes: HACD1

288. (No2)
   pmet_HMR_5288 + 6.6138e-11 prot_Q6Y1H2 -> 349 ADP + 22 alanine + 12 arginine + 12 asparagine + 26 aspartate + 6 cysteine + 15 glutamate + 14 glutamine + 18 glycine + 360 H+ + 9 histidine + 12 isoleucine + 39 leucine + 18 lysine + 8 methionine + 20 phenylalanine + 349 Pi + 15 proline + 31 serine + 25 threonine + 7 tryptophan + 13 tyrosine + 28 valine  (cytosol)
   Genes: HACD2

289. (arm)
   467 ATP + 934 H2O + PPARA -> pmet_HMR_5289  (lysosome)
   Genes: CTSA or CTSG or LGMN or CTSZ or CTSH or CTSC or CTSD or NAPSA or CTSL or CTSV or CTSK or CTSS or CTSB or TPP1 or CTSW or CTSF or CTSE or CTSO

290. (No1)
   1.5632e-07 prot_P10619 [cytosol] + pmet_HMR_5289 [lysosome] -> 467 ADP [lysosome] + 31 alanine [lysosome] + 19 arginine [lysosome] + 19 asparagine [lysosome] + 27 aspartate [lysosome] + 19 cysteine [lysosome] + 34 glutamate [lysosome] + 16 glutamine [lysosome] + 28 glycine [lysosome] + 476 H+ [lysosome] + 13 histidine [lysosome] + 29 isoleucine [lysosome] + 47 leucine [lysosome] + 33 lysine [lysosome] + 15 methionine [lysosome] + 22 phenylalanine [lysosome] + 467 Pi [lysosome] + 20 proline [lysosome] + 37 serine [lysosome] + 18 threonine [lysosome] + 14 tyrosine [lysosome] + 27 valine [lysosome]
   Genes: CTSA

291. (No2)
   2.7778e-06 prot_P08311 [cytosol] + pmet_HMR_5289 [lysosome] -> 467 ADP [lysosome] + 31 alanine [lysosome] + 19 arginine [lysosome] + 19 asparagine [lysosome] + 27 aspartate [lysosome] + 19 cysteine [lysosome] + 34 glutamate [lysosome] + 16 glutamine [lysosome] + 28 glycine [lysosome] + 476 H+ [lysosome] + 13 histidine [lysosome] + 29 isoleucine [lysosome] + 47 leucine [lysosome] + 33 lysine [lysosome] + 15 methionine [lysosome] + 22 phenylalanine [lysosome] + 467 Pi [lysosome] + 20 proline [lysosome] + 37 serine [lysosome] + 18 threonine [lysosome] + 14 tyrosine [lysosome] + 27 valine [lysosome]
   Genes: CTSG

292. (No3)
   6.0386e-06 prot_Q99538 [cytosol] + pmet_HMR_5289 [lysosome] -> 467 ADP [lysosome] + 31 alanine [lysosome] + 19 arginine [lysosome] + 19 asparagine [lysosome] + 27 aspartate [lysosome] + 19 cysteine [lysosome] + 34 glutamate [lysosome] + 16 glutamine [lysosome] + 28 glycine [lysosome] + 476 H+ [lysosome] + 13 histidine [lysosome] + 29 isoleucine [lysosome] + 47 leucine [lysosome] + 33 lysine [lysosome] + 15 methionine [lysosome] + 22 phenylalanine [lysosome] + 467 Pi [lysosome] + 20 proline [lysosome] + 37 serine [lysosome] + 18 threonine [lysosome] + 14 tyrosine [lysosome] + 27 valine [lysosome]
   Genes: LGMN

293. (No4)
   4.5687e-05 prot_Q9UBR2 [cytosol] + pmet_HMR_5289 [lysosome] -> 467 ADP [lysosome] + 31 alanine [lysosome] + 19 arginine [lysosome] + 19 asparagine [lysosome] + 27 aspartate [lysosome] + 19 cysteine [lysosome] + 34 glutamate [lysosome] + 16 glutamine [lysosome] + 28 glycine [lysosome] + 476 H+ [lysosome] + 13 histidine [lysosome] + 29 isoleucine [lysosome] + 47 leucine [lysosome] + 33 lysine [lysosome] + 15 methionine [lysosome] + 22 phenylalanine [lysosome] + 467 Pi [lysosome] + 20 proline [lysosome] + 37 serine [lysosome] + 18 threonine [lysosome] + 14 tyrosine [lysosome] + 27 valine [lysosome]
   Genes: CTSZ

294. (No5)
   0.00010979 prot_P09668 [cytosol] + pmet_HMR_5289 [lysosome] -> 467 ADP [lysosome] + 31 alanine [lysosome] + 19 arginine [lysosome] + 19 asparagine [lysosome] + 27 aspartate [lysosome] + 19 cysteine [lysosome] + 34 glutamate [lysosome] + 16 glutamine [lysosome] + 28 glycine [lysosome] + 476 H+ [lysosome] + 13 histidine [lysosome] + 29 isoleucine [lysosome] + 47 leucine [lysosome] + 33 lysine [lysosome] + 15 methionine [lysosome] + 22 phenylalanine [lysosome] + 467 Pi [lysosome] + 20 proline [lysosome] + 37 serine [lysosome] + 18 threonine [lysosome] + 14 tyrosine [lysosome] + 27 valine [lysosome]
   Genes: CTSH

295. (No6)
   9.4805e-07 prot_P53634 [cytosol] + pmet_HMR_5289 [lysosome] -> 467 ADP [lysosome] + 31 alanine [lysosome] + 19 arginine [lysosome] + 19 asparagine [lysosome] + 27 aspartate [lysosome] + 19 cysteine [lysosome] + 34 glutamate [lysosome] + 16 glutamine [lysosome] + 28 glycine [lysosome] + 476 H+ [lysosome] + 13 histidine [lysosome] + 29 isoleucine [lysosome] + 47 leucine [lysosome] + 33 lysine [lysosome] + 15 methionine [lysosome] + 22 phenylalanine [lysosome] + 467 Pi [lysosome] + 20 proline [lysosome] + 37 serine [lysosome] + 18 threonine [lysosome] + 14 tyrosine [lysosome] + 27 valine [lysosome]
   Genes: CTSC

296. (No7)
   8.8464e-06 prot_P07339 [cytosol] + pmet_HMR_5289 [lysosome] -> 467 ADP [lysosome] + 31 alanine [lysosome] + 19 arginine [lysosome] + 19 asparagine [lysosome] + 27 aspartate [lysosome] + 19 cysteine [lysosome] + 34 glutamate [lysosome] + 16 glutamine [lysosome] + 28 glycine [lysosome] + 476 H+ [lysosome] + 13 histidine [lysosome] + 29 isoleucine [lysosome] + 47 leucine [lysosome] + 33 lysine [lysosome] + 15 methionine [lysosome] + 22 phenylalanine [lysosome] + 467 Pi [lysosome] + 20 proline [lysosome] + 37 serine [lysosome] + 18 threonine [lysosome] + 14 tyrosine [lysosome] + 27 valine [lysosome]
   Genes: CTSD

297. (No8)
   7.716e-07 prot_O96009 [cytosol] + pmet_HMR_5289 [lysosome] -> 467 ADP [lysosome] + 31 alanine [lysosome] + 19 arginine [lysosome] + 19 asparagine [lysosome] + 27 aspartate [lysosome] + 19 cysteine [lysosome] + 34 glutamate [lysosome] + 16 glutamine [lysosome] + 28 glycine [lysosome] + 476 H+ [lysosome] + 13 histidine [lysosome] + 29 isoleucine [lysosome] + 47 leucine [lysosome] + 33 lysine [lysosome] + 15 methionine [lysosome] + 22 phenylalanine [lysosome] + 467 Pi [lysosome] + 20 proline [lysosome] + 37 serine [lysosome] + 18 threonine [lysosome] + 14 tyrosine [lysosome] + 27 valine [lysosome]
   Genes: NAPSA

298. (No9)
   5.5556e-06 prot_P07711 [cytosol] + pmet_HMR_5289 [lysosome] -> 467 ADP [lysosome] + 31 alanine [lysosome] + 19 arginine [lysosome] + 19 asparagine [lysosome] + 27 aspartate [lysosome] + 19 cysteine [lysosome] + 34 glutamate [lysosome] + 16 glutamine [lysosome] + 28 glycine [lysosome] + 476 H+ [lysosome] + 13 histidine [lysosome] + 29 isoleucine [lysosome] + 47 leucine [lysosome] + 33 lysine [lysosome] + 15 methionine [lysosome] + 22 phenylalanine [lysosome] + 467 Pi [lysosome] + 20 proline [lysosome] + 37 serine [lysosome] + 18 threonine [lysosome] + 14 tyrosine [lysosome] + 27 valine [lysosome]
   Genes: CTSL

299. (No10)
   1.7806e-06 prot_O60911 [cytosol] + pmet_HMR_5289 [lysosome] -> 467 ADP [lysosome] + 31 alanine [lysosome] + 19 arginine [lysosome] + 19 asparagine [lysosome] + 27 aspartate [lysosome] + 19 cysteine [lysosome] + 34 glutamate [lysosome] + 16 glutamine [lysosome] + 28 glycine [lysosome] + 476 H+ [lysosome] + 13 histidine [lysosome] + 29 isoleucine [lysosome] + 47 leucine [lysosome] + 33 lysine [lysosome] + 15 methionine [lysosome] + 22 phenylalanine [lysosome] + 467 Pi [lysosome] + 20 proline [lysosome] + 37 serine [lysosome] + 18 threonine [lysosome] + 14 tyrosine [lysosome] + 27 valine [lysosome]
   Genes: CTSV

300. (No11)
   3.0525e-06 prot_P43235 [cytosol] + pmet_HMR_5289 [lysosome] -> 467 ADP [lysosome] + 31 alanine [lysosome] + 19 arginine [lysosome] + 19 asparagine [lysosome] + 27 aspartate [lysosome] + 19 cysteine [lysosome] + 34 glutamate [lysosome] + 16 glutamine [lysosome] + 28 glycine [lysosome] + 476 H+ [lysosome] + 13 histidine [lysosome] + 29 isoleucine [lysosome] + 47 leucine [lysosome] + 33 lysine [lysosome] + 15 methionine [lysosome] + 22 phenylalanine [lysosome] + 467 Pi [lysosome] + 20 proline [lysosome] + 37 serine [lysosome] + 18 threonine [lysosome] + 14 tyrosine [lysosome] + 27 valine [lysosome]
   Genes: CTSK

301. (No12)
   6.3131e-06 prot_P25774 [cytosol] + pmet_HMR_5289 [lysosome] -> 467 ADP [lysosome] + 31 alanine [lysosome] + 19 arginine [lysosome] + 19 asparagine [lysosome] + 27 aspartate [lysosome] + 19 cysteine [lysosome] + 34 glutamate [lysosome] + 16 glutamine [lysosome] + 28 glycine [lysosome] + 476 H+ [lysosome] + 13 histidine [lysosome] + 29 isoleucine [lysosome] + 47 leucine [lysosome] + 33 lysine [lysosome] + 15 methionine [lysosome] + 22 phenylalanine [lysosome] + 467 Pi [lysosome] + 20 proline [lysosome] + 37 serine [lysosome] + 18 threonine [lysosome] + 14 tyrosine [lysosome] + 27 valine [lysosome]
   Genes: CTSS

302. (No13)
   7.6313e-07 prot_P07858 [cytosol] + pmet_HMR_5289 [lysosome] -> 467 ADP [lysosome] + 31 alanine [lysosome] + 19 arginine [lysosome] + 19 asparagine [lysosome] + 27 aspartate [lysosome] + 19 cysteine [lysosome] + 34 glutamate [lysosome] + 16 glutamine [lysosome] + 28 glycine [lysosome] + 476 H+ [lysosome] + 13 histidine [lysosome] + 29 isoleucine [lysosome] + 47 leucine [lysosome] + 33 lysine [lysosome] + 15 methionine [lysosome] + 22 phenylalanine [lysosome] + 467 Pi [lysosome] + 20 proline [lysosome] + 37 serine [lysosome] + 18 threonine [lysosome] + 14 tyrosine [lysosome] + 27 valine [lysosome]
   Genes: CTSB

303. (No14)
   6.6677e-06 prot_O14773 [cytosol] + pmet_HMR_5289 [lysosome] -> 467 ADP [lysosome] + 31 alanine [lysosome] + 19 arginine [lysosome] + 19 asparagine [lysosome] + 27 aspartate [lysosome] + 19 cysteine [lysosome] + 34 glutamate [lysosome] + 16 glutamine [lysosome] + 28 glycine [lysosome] + 476 H+ [lysosome] + 13 histidine [lysosome] + 29 isoleucine [lysosome] + 47 leucine [lysosome] + 33 lysine [lysosome] + 15 methionine [lysosome] + 22 phenylalanine [lysosome] + 467 Pi [lysosome] + 20 proline [lysosome] + 37 serine [lysosome] + 18 threonine [lysosome] + 14 tyrosine [lysosome] + 27 valine [lysosome]
   Genes: TPP1

304. (No15)
   7.6313e-07 prot_P56202 [cytosol] + pmet_HMR_5289 [lysosome] -> 467 ADP [lysosome] + 31 alanine [lysosome] + 19 arginine [lysosome] + 19 asparagine [lysosome] + 27 aspartate [lysosome] + 19 cysteine [lysosome] + 34 glutamate [lysosome] + 16 glutamine [lysosome] + 28 glycine [lysosome] + 476 H+ [lysosome] + 13 histidine [lysosome] + 29 isoleucine [lysosome] + 47 leucine [lysosome] + 33 lysine [lysosome] + 15 methionine [lysosome] + 22 phenylalanine [lysosome] + 467 Pi [lysosome] + 20 proline [lysosome] + 37 serine [lysosome] + 18 threonine [lysosome] + 14 tyrosine [lysosome] + 27 valine [lysosome]
   Genes: CTSW

305. (No16)
   9.5785e-05 prot_Q9UBX1 [cytosol] + pmet_HMR_5289 [lysosome] -> 467 ADP [lysosome] + 31 alanine [lysosome] + 19 arginine [lysosome] + 19 asparagine [lysosome] + 27 aspartate [lysosome] + 19 cysteine [lysosome] + 34 glutamate [lysosome] + 16 glutamine [lysosome] + 28 glycine [lysosome] + 476 H+ [lysosome] + 13 histidine [lysosome] + 29 isoleucine [lysosome] + 47 leucine [lysosome] + 33 lysine [lysosome] + 15 methionine [lysosome] + 22 phenylalanine [lysosome] + 467 Pi [lysosome] + 20 proline [lysosome] + 37 serine [lysosome] + 18 threonine [lysosome] + 14 tyrosine [lysosome] + 27 valine [lysosome]
   Genes: CTSF

306. (No17)
   7.716e-07 prot_P14091 [cytosol] + pmet_HMR_5289 [lysosome] -> 467 ADP [lysosome] + 31 alanine [lysosome] + 19 arginine [lysosome] + 19 asparagine [lysosome] + 27 aspartate [lysosome] + 19 cysteine [lysosome] + 34 glutamate [lysosome] + 16 glutamine [lysosome] + 28 glycine [lysosome] + 476 H+ [lysosome] + 13 histidine [lysosome] + 29 isoleucine [lysosome] + 47 leucine [lysosome] + 33 lysine [lysosome] + 15 methionine [lysosome] + 22 phenylalanine [lysosome] + 467 Pi [lysosome] + 20 proline [lysosome] + 37 serine [lysosome] + 18 threonine [lysosome] + 14 tyrosine [lysosome] + 27 valine [lysosome]
   Genes: CTSE

307. (No18)
   7.6313e-07 prot_P43234 [cytosol] + pmet_HMR_5289 [lysosome] -> 467 ADP [lysosome] + 31 alanine [lysosome] + 19 arginine [lysosome] + 19 asparagine [lysosome] + 27 aspartate [lysosome] + 19 cysteine [lysosome] + 34 glutamate [lysosome] + 16 glutamine [lysosome] + 28 glycine [lysosome] + 476 H+ [lysosome] + 13 histidine [lysosome] + 29 isoleucine [lysosome] + 47 leucine [lysosome] + 33 lysine [lysosome] + 15 methionine [lysosome] + 22 phenylalanine [lysosome] + 467 Pi [lysosome] + 20 proline [lysosome] + 37 serine [lysosome] + 18 threonine [lysosome] + 14 tyrosine [lysosome] + 27 valine [lysosome]
   Genes: CTSO

308. (arm)
   apoB48 + 4562 ATP + 9124 H2O -> pmet_HMR_5290  (lysosome)
   Genes: CTSA or CTSG or LGMN or CTSZ or CTSH or CTSC or CTSD or NAPSA or CTSL or CTSV or CTSK or CTSS or CTSB or TPP1 or CTSW or CTSF or CTSE or CTSO

309. (No1)
   1.5632e-07 prot_P10619 [cytosol] + pmet_HMR_5290 [lysosome] -> 4562 ADP [lysosome] + 276 alanine [lysosome] + 150 arginine [lysosome] + 245 asparagine [lysosome] + 234 aspartate [lysosome] + 24 cysteine [lysosome] + 297 glutamate [lysosome] + 231 glutamine [lysosome] + 207 glycine [lysosome] + 4587 H+ [lysosome] + 114 histidine [lysosome] + 287 isoleucine [lysosome] + 536 leucine [lysosome] + 356 lysine [lysosome] + 79 methionine [lysosome] + 224 phenylalanine [lysosome] + 4562 Pi [lysosome] + 171 proline [lysosome] + 393 serine [lysosome] + 299 threonine [lysosome] + 37 tryptophan [lysosome] + 153 tyrosine [lysosome] + 250 valine [lysosome]
   Genes: CTSA

310. (No2)
   2.7778e-06 prot_P08311 [cytosol] + pmet_HMR_5290 [lysosome] -> 4562 ADP [lysosome] + 276 alanine [lysosome] + 150 arginine [lysosome] + 245 asparagine [lysosome] + 234 aspartate [lysosome] + 24 cysteine [lysosome] + 297 glutamate [lysosome] + 231 glutamine [lysosome] + 207 glycine [lysosome] + 4587 H+ [lysosome] + 114 histidine [lysosome] + 287 isoleucine [lysosome] + 536 leucine [lysosome] + 356 lysine [lysosome] + 79 methionine [lysosome] + 224 phenylalanine [lysosome] + 4562 Pi [lysosome] + 171 proline [lysosome] + 393 serine [lysosome] + 299 threonine [lysosome] + 37 tryptophan [lysosome] + 153 tyrosine [lysosome] + 250 valine [lysosome]
   Genes: CTSG

311. (No3)
   6.0386e-06 prot_Q99538 [cytosol] + pmet_HMR_5290 [lysosome] -> 4562 ADP [lysosome] + 276 alanine [lysosome] + 150 arginine [lysosome] + 245 asparagine [lysosome] + 234 aspartate [lysosome] + 24 cysteine [lysosome] + 297 glutamate [lysosome] + 231 glutamine [lysosome] + 207 glycine [lysosome] + 4587 H+ [lysosome] + 114 histidine [lysosome] + 287 isoleucine [lysosome] + 536 leucine [lysosome] + 356 lysine [lysosome] + 79 methionine [lysosome] + 224 phenylalanine [lysosome] + 4562 Pi [lysosome] + 171 proline [lysosome] + 393 serine [lysosome] + 299 threonine [lysosome] + 37 tryptophan [lysosome] + 153 tyrosine [lysosome] + 250 valine [lysosome]
   Genes: LGMN

312. (No4)
   4.5687e-05 prot_Q9UBR2 [cytosol] + pmet_HMR_5290 [lysosome] -> 4562 ADP [lysosome] + 276 alanine [lysosome] + 150 arginine [lysosome] + 245 asparagine [lysosome] + 234 aspartate [lysosome] + 24 cysteine [lysosome] + 297 glutamate [lysosome] + 231 glutamine [lysosome] + 207 glycine [lysosome] + 4587 H+ [lysosome] + 114 histidine [lysosome] + 287 isoleucine [lysosome] + 536 leucine [lysosome] + 356 lysine [lysosome] + 79 methionine [lysosome] + 224 phenylalanine [lysosome] + 4562 Pi [lysosome] + 171 proline [lysosome] + 393 serine [lysosome] + 299 threonine [lysosome] + 37 tryptophan [lysosome] + 153 tyrosine [lysosome] + 250 valine [lysosome]
   Genes: CTSZ

313. (No5)
   0.00010979 prot_P09668 [cytosol] + pmet_HMR_5290 [lysosome] -> 4562 ADP [lysosome] + 276 alanine [lysosome] + 150 arginine [lysosome] + 245 asparagine [lysosome] + 234 aspartate [lysosome] + 24 cysteine [lysosome] + 297 glutamate [lysosome] + 231 glutamine [lysosome] + 207 glycine [lysosome] + 4587 H+ [lysosome] + 114 histidine [lysosome] + 287 isoleucine [lysosome] + 536 leucine [lysosome] + 356 lysine [lysosome] + 79 methionine [lysosome] + 224 phenylalanine [lysosome] + 4562 Pi [lysosome] + 171 proline [lysosome] + 393 serine [lysosome] + 299 threonine [lysosome] + 37 tryptophan [lysosome] + 153 tyrosine [lysosome] + 250 valine [lysosome]
   Genes: CTSH

314. (No6)
   9.4805e-07 prot_P53634 [cytosol] + pmet_HMR_5290 [lysosome] -> 4562 ADP [lysosome] + 276 alanine [lysosome] + 150 arginine [lysosome] + 245 asparagine [lysosome] + 234 aspartate [lysosome] + 24 cysteine [lysosome] + 297 glutamate [lysosome] + 231 glutamine [lysosome] + 207 glycine [lysosome] + 4587 H+ [lysosome] + 114 histidine [lysosome] + 287 isoleucine [lysosome] + 536 leucine [lysosome] + 356 lysine [lysosome] + 79 methionine [lysosome] + 224 phenylalanine [lysosome] + 4562 Pi [lysosome] + 171 proline [lysosome] + 393 serine [lysosome] + 299 threonine [lysosome] + 37 tryptophan [lysosome] + 153 tyrosine [lysosome] + 250 valine [lysosome]
   Genes: CTSC

315. (No7)
   8.8464e-06 prot_P07339 [cytosol] + pmet_HMR_5290 [lysosome] -> 4562 ADP [lysosome] + 276 alanine [lysosome] + 150 arginine [lysosome] + 245 asparagine [lysosome] + 234 aspartate [lysosome] + 24 cysteine [lysosome] + 297 glutamate [lysosome] + 231 glutamine [lysosome] + 207 glycine [lysosome] + 4587 H+ [lysosome] + 114 histidine [lysosome] + 287 isoleucine [lysosome] + 536 leucine [lysosome] + 356 lysine [lysosome] + 79 methionine [lysosome] + 224 phenylalanine [lysosome] + 4562 Pi [lysosome] + 171 proline [lysosome] + 393 serine [lysosome] + 299 threonine [lysosome] + 37 tryptophan [lysosome] + 153 tyrosine [lysosome] + 250 valine [lysosome]
   Genes: CTSD

316. (No8)
   7.716e-07 prot_O96009 [cytosol] + pmet_HMR_5290 [lysosome] -> 4562 ADP [lysosome] + 276 alanine [lysosome] + 150 arginine [lysosome] + 245 asparagine [lysosome] + 234 aspartate [lysosome] + 24 cysteine [lysosome] + 297 glutamate [lysosome] + 231 glutamine [lysosome] + 207 glycine [lysosome] + 4587 H+ [lysosome] + 114 histidine [lysosome] + 287 isoleucine [lysosome] + 536 leucine [lysosome] + 356 lysine [lysosome] + 79 methionine [lysosome] + 224 phenylalanine [lysosome] + 4562 Pi [lysosome] + 171 proline [lysosome] + 393 serine [lysosome] + 299 threonine [lysosome] + 37 tryptophan [lysosome] + 153 tyrosine [lysosome] + 250 valine [lysosome]
   Genes: NAPSA

317. (No9)
   5.5556e-06 prot_P07711 [cytosol] + pmet_HMR_5290 [lysosome] -> 4562 ADP [lysosome] + 276 alanine [lysosome] + 150 arginine [lysosome] + 245 asparagine [lysosome] + 234 aspartate [lysosome] + 24 cysteine [lysosome] + 297 glutamate [lysosome] + 231 glutamine [lysosome] + 207 glycine [lysosome] + 4587 H+ [lysosome] + 114 histidine [lysosome] + 287 isoleucine [lysosome] + 536 leucine [lysosome] + 356 lysine [lysosome] + 79 methionine [lysosome] + 224 phenylalanine [lysosome] + 4562 Pi [lysosome] + 171 proline [lysosome] + 393 serine [lysosome] + 299 threonine [lysosome] + 37 tryptophan [lysosome] + 153 tyrosine [lysosome] + 250 valine [lysosome]
   Genes: CTSL

318. (No10)
   1.7806e-06 prot_O60911 [cytosol] + pmet_HMR_5290 [lysosome] -> 4562 ADP [lysosome] + 276 alanine [lysosome] + 150 arginine [lysosome] + 245 asparagine [lysosome] + 234 aspartate [lysosome] + 24 cysteine [lysosome] + 297 glutamate [lysosome] + 231 glutamine [lysosome] + 207 glycine [lysosome] + 4587 H+ [lysosome] + 114 histidine [lysosome] + 287 isoleucine [lysosome] + 536 leucine [lysosome] + 356 lysine [lysosome] + 79 methionine [lysosome] + 224 phenylalanine [lysosome] + 4562 Pi [lysosome] + 171 proline [lysosome] + 393 serine [lysosome] + 299 threonine [lysosome] + 37 tryptophan [lysosome] + 153 tyrosine [lysosome] + 250 valine [lysosome]
   Genes: CTSV

319. (No11)
   3.0525e-06 prot_P43235 [cytosol] + pmet_HMR_5290 [lysosome] -> 4562 ADP [lysosome] + 276 alanine [lysosome] + 150 arginine [lysosome] + 245 asparagine [lysosome] + 234 aspartate [lysosome] + 24 cysteine [lysosome] + 297 glutamate [lysosome] + 231 glutamine [lysosome] + 207 glycine [lysosome] + 4587 H+ [lysosome] + 114 histidine [lysosome] + 287 isoleucine [lysosome] + 536 leucine [lysosome] + 356 lysine [lysosome] + 79 methionine [lysosome] + 224 phenylalanine [lysosome] + 4562 Pi [lysosome] + 171 proline [lysosome] + 393 serine [lysosome] + 299 threonine [lysosome] + 37 tryptophan [lysosome] + 153 tyrosine [lysosome] + 250 valine [lysosome]
   Genes: CTSK

320. (No12)
   6.3131e-06 prot_P25774 [cytosol] + pmet_HMR_5290 [lysosome] -> 4562 ADP [lysosome] + 276 alanine [lysosome] + 150 arginine [lysosome] + 245 asparagine [lysosome] + 234 aspartate [lysosome] + 24 cysteine [lysosome] + 297 glutamate [lysosome] + 231 glutamine [lysosome] + 207 glycine [lysosome] + 4587 H+ [lysosome] + 114 histidine [lysosome] + 287 isoleucine [lysosome] + 536 leucine [lysosome] + 356 lysine [lysosome] + 79 methionine [lysosome] + 224 phenylalanine [lysosome] + 4562 Pi [lysosome] + 171 proline [lysosome] + 393 serine [lysosome] + 299 threonine [lysosome] + 37 tryptophan [lysosome] + 153 tyrosine [lysosome] + 250 valine [lysosome]
   Genes: CTSS

321. (No13)
   7.6313e-07 prot_P07858 [cytosol] + pmet_HMR_5290 [lysosome] -> 4562 ADP [lysosome] + 276 alanine [lysosome] + 150 arginine [lysosome] + 245 asparagine [lysosome] + 234 aspartate [lysosome] + 24 cysteine [lysosome] + 297 glutamate [lysosome] + 231 glutamine [lysosome] + 207 glycine [lysosome] + 4587 H+ [lysosome] + 114 histidine [lysosome] + 287 isoleucine [lysosome] + 536 leucine [lysosome] + 356 lysine [lysosome] + 79 methionine [lysosome] + 224 phenylalanine [lysosome] + 4562 Pi [lysosome] + 171 proline [lysosome] + 393 serine [lysosome] + 299 threonine [lysosome] + 37 tryptophan [lysosome] + 153 tyrosine [lysosome] + 250 valine [lysosome]
   Genes: CTSB

322. (No14)
   6.6677e-06 prot_O14773 [cytosol] + pmet_HMR_5290 [lysosome] -> 4562 ADP [lysosome] + 276 alanine [lysosome] + 150 arginine [lysosome] + 245 asparagine [lysosome] + 234 aspartate [lysosome] + 24 cysteine [lysosome] + 297 glutamate [lysosome] + 231 glutamine [lysosome] + 207 glycine [lysosome] + 4587 H+ [lysosome] + 114 histidine [lysosome] + 287 isoleucine [lysosome] + 536 leucine [lysosome] + 356 lysine [lysosome] + 79 methionine [lysosome] + 224 phenylalanine [lysosome] + 4562 Pi [lysosome] + 171 proline [lysosome] + 393 serine [lysosome] + 299 threonine [lysosome] + 37 tryptophan [lysosome] + 153 tyrosine [lysosome] + 250 valine [lysosome]
   Genes: TPP1

323. (No15)
   7.6313e-07 prot_P56202 [cytosol] + pmet_HMR_5290 [lysosome] -> 4562 ADP [lysosome] + 276 alanine [lysosome] + 150 arginine [lysosome] + 245 asparagine [lysosome] + 234 aspartate [lysosome] + 24 cysteine [lysosome] + 297 glutamate [lysosome] + 231 glutamine [lysosome] + 207 glycine [lysosome] + 4587 H+ [lysosome] + 114 histidine [lysosome] + 287 isoleucine [lysosome] + 536 leucine [lysosome] + 356 lysine [lysosome] + 79 methionine [lysosome] + 224 phenylalanine [lysosome] + 4562 Pi [lysosome] + 171 proline [lysosome] + 393 serine [lysosome] + 299 threonine [lysosome] + 37 tryptophan [lysosome] + 153 tyrosine [lysosome] + 250 valine [lysosome]
   Genes: CTSW

324. (No16)
   9.5785e-05 prot_Q9UBX1 [cytosol] + pmet_HMR_5290 [lysosome] -> 4562 ADP [lysosome] + 276 alanine [lysosome] + 150 arginine [lysosome] + 245 asparagine [lysosome] + 234 aspartate [lysosome] + 24 cysteine [lysosome] + 297 glutamate [lysosome] + 231 glutamine [lysosome] + 207 glycine [lysosome] + 4587 H+ [lysosome] + 114 histidine [lysosome] + 287 isoleucine [lysosome] + 536 leucine [lysosome] + 356 lysine [lysosome] + 79 methionine [lysosome] + 224 phenylalanine [lysosome] + 4562 Pi [lysosome] + 171 proline [lysosome] + 393 serine [lysosome] + 299 threonine [lysosome] + 37 tryptophan [lysosome] + 153 tyrosine [lysosome] + 250 valine [lysosome]
   Genes: CTSF

325. (No17)
   7.716e-07 prot_P14091 [cytosol] + pmet_HMR_5290 [lysosome] -> 4562 ADP [lysosome] + 276 alanine [lysosome] + 150 arginine [lysosome] + 245 asparagine [lysosome] + 234 aspartate [lysosome] + 24 cysteine [lysosome] + 297 glutamate [lysosome] + 231 glutamine [lysosome] + 207 glycine [lysosome] + 4587 H+ [lysosome] + 114 histidine [lysosome] + 287 isoleucine [lysosome] + 536 leucine [lysosome] + 356 lysine [lysosome] + 79 methionine [lysosome] + 224 phenylalanine [lysosome] + 4562 Pi [lysosome] + 171 proline [lysosome] + 393 serine [lysosome] + 299 threonine [lysosome] + 37 tryptophan [lysosome] + 153 tyrosine [lysosome] + 250 valine [lysosome]
   Genes: CTSE

326. (No18)
   7.6313e-07 prot_P43234 [cytosol] + pmet_HMR_5290 [lysosome] -> 4562 ADP [lysosome] + 276 alanine [lysosome] + 150 arginine [lysosome] + 245 asparagine [lysosome] + 234 aspartate [lysosome] + 24 cysteine [lysosome] + 297 glutamate [lysosome] + 231 glutamine [lysosome] + 207 glycine [lysosome] + 4587 H+ [lysosome] + 114 histidine [lysosome] + 287 isoleucine [lysosome] + 536 leucine [lysosome] + 356 lysine [lysosome] + 79 methionine [lysosome] + 224 phenylalanine [lysosome] + 4562 Pi [lysosome] + 171 proline [lysosome] + 393 serine [lysosome] + 299 threonine [lysosome] + 37 tryptophan [lysosome] + 153 tyrosine [lysosome] + 250 valine [lysosome]
   Genes: CTSO

Subsystem: Protein degradation